# Selenocompound metabolism - Chlorobium chlorochromatii
KEGG pathway cch00450
Organism: Chlorobium chlorochromatii (Prokaryotes > Bacteria > Chlorobiota > Chlorobium)
Projected from a reference pathway through KEGG orthologs, so not all of it need apply to this organism.
Class: Metabolism > Metabolism of other amino acids

Reactions
  Selenate => Adenylyl selenate. ATP + Selenate <=> Diphosphate + Adenylyl selenate (R04929, EC 2.7.7.4). Catalysed by sulfate adenylyltransferase: Cag_1587.
  Selenohomocysteine => L-Selenomethionine. Selenohomocysteine + 5-Methyltetrahydropteroyltri-L-glutamate <=> L-Selenomethionine + Tetrahydropteroyltri-L-glutamate (R09365, EC 2.1.1.13). Catalysed by 5-methyltetrahydrofolate--homocysteine methyltransferase: Cag_1692.
  L-Selenomethionine => Selenomethionyl-tRNA(Met). ATP + L-Selenomethionine + tRNA(Met) <=> AMP + Diphosphate + Selenomethionyl-tRNA(Met) (R04773, EC 6.1.1.10). Catalysed by methionyl-tRNA synthetase: Cag_1403.
  Selenite => Hydrogen selenide. Hydrogen selenide + 3 NADP+ + 3 H2O <=> Selenite + 3 NADPH + 5 H+ (R03596, EC 1.8.1.9). Catalysed by thioredoxin reductase (NADPH): Cag_1151.
  Methylselenic acid => Methaneselenol. 2 NADPH + 2 H+ + Methylselenic acid <=> 2 NADP+ + 2 H2O + Methaneselenol (R09372, EC 1.8.1.9). Catalysed by thioredoxin reductase (NADPH): Cag_1151.

Compounds on the reference map, across all species
Protein; L-Alanine; Hydrogen selenide; Dimethyl selenide; Selenophosphoric acid; L-Selenomethionine; Selenomethionyl-tRNA(Met); Selenite; Adenylyl selenate; L-Selenocysteine; Se-Methyl-L-selenocysteine; Se-Methylselenomethionine; gamma-Glutamyl-Se-methylselenocysteine; Selenate; Selenohomocysteine; L-Selenocystathionine; Methaneselenol; L-Seryl-tRNA(Sec); L-Selenocysteinyl-tRNA(Sec); O-Phosphoseryl-tRNA(Sec); Selenodiglutathione; Glutathioselenol; Trimethylselenonium; 1-Methylseleno-N-acetyl-D-galactosamine; Methylselenic acid; Methylselenopyruvate; Methylselenocysteine Se-oxide
